Fatty acid beta-oxidation in Rhodopila globiformis

Class: Lipid metabolism. Proteins placed by automatic annotation (unreviewed entries).

Member: 3-hydroxyacyl-CoA dehydrogenase (EC 1.1.1.35). Genes: CCS01_31240 (A0A2S6MUQ1), CCS01_17700 (A0A2S6N9G3)
  a (3S)-3-hydroxyacyl-CoA + NAD(+) = a 3-oxoacyl-CoA + NADH + H(+) [RHEA:22432]
